(R)-mevalonate degradation in Yeosuana aromativorans

Class: Metabolic intermediate metabolism. Proteins placed by automatic annotation (unreviewed entries).

Sub-pathway: (S)-3-hydroxy-3-methylglutaryl-CoA from (R)-mevalonate
Step 1 of 1: hydroxymethylglutaryl-CoA reductase (EC 1.1.1.88). Genes: mvaA (GCM10007962_13910, A0A8J3FHE8)
  (R)-mevalonate + 2 NAD(+) + CoA = (3S)-3-hydroxy-3-methylglutaryl-CoA + 2 NADH + 2 H(+) [RHEA:14833]
